A KEGG organism pathway
Organism: Phaseolus vulgaris (common bean) (Eukaryotes > Plants > Eudicots > Pea family)
The steps and any description are KEGG's general ones. This genome's genes are matched to them by orthology.

Reaction sequence 1
Step 1: Dolichyl phosphate => N-Acetyl-D-glucosaminyldiphosphodolichol. UDP-N-acetyl-alpha-D-glucosamine + Dolichyl phosphate <=> UMP + N-Acetyl-D-glucosaminyldiphosphodolichol (R05969, EC 2.7.8.15). Catalysed by UDP-N-acetylglucosamine--dolichyl-phosphate N-acetylglucosaminephosphotransferase: GPT (137830534).
Step 2: N-Acetyl-D-glucosaminyldiphosphodolichol => N,N'-Chitobiosyldiphosphodolichol. UDP-N-acetyl-D-glucosamine + N-Acetyl-D-glucosaminyldiphosphodolichol <=> UDP + N,N'-Chitobiosyldiphosphodolichol (R05970, EC 2.4.1.141). Catalysed by beta-1,4-N-acetylglucosaminyltransferase: 137828125; beta-1,4-N-acetylglucosaminyltransferase: 137811248.
Step 3: N,N'-Chitobiosyldiphosphodolichol => (GlcNAc)2 (Man)1 (PP-Dol)1. GDP-D-mannose + N,N'-Chitobiosyldiphosphodolichol <=> GDP + G00003 (R05972, EC 2.4.1.142). Catalysed by beta-1,4-mannosyltransferase: 137835063.
Step 4: (GlcNAc)2 (Man)1 (PP-Dol)1 => (GlcNAc)2 (Man)2 (PP-Dol)1. GDP-D-mannose + G00003 <=> GDP + G00004 (R05973, EC 2.4.1.132). Catalysed by alpha-1,3/alpha-1,6-mannosyltransferase: 137835258.
Step 5: (GlcNAc)2 (Man)2 (PP-Dol)1 => (GlcNAc)2 (Man)3 (PP-Dol)1. GDP-D-mannose + G00004 <=> GDP + G00005 (R06238, EC 2.4.1.257). Catalysed by alpha-1,3/alpha-1,6-mannosyltransferase: 137835258.
Step 6: (GlcNAc)2 (Man)3 (PP-Dol)1 => (GlcNAc)2 (Man)4 (PP-Dol)1. G00005 + GDP-D-mannose <=> G10526 + GDP (R06127, EC 2.4.1.131). Catalysed by alpha-1,2-mannosyltransferase: LEW3 (137818572).
Step 7: (GlcNAc)2 (Man)4 (PP-Dol)1 => (GlcNAc)2 (Man)5 (PP-Dol)1. G10526 + GDP-D-mannose <=> G00006 + GDP (R06128, EC 2.4.1.131). Catalysed by alpha-1,2-mannosyltransferase: LEW3.
Step 8: (GlcNAc)2 (Man)5 (PP-Dol)1 => (GlcNAc)2 (Man)6 (PP-Dol)1. Dolichyl phosphate D-mannose + G00006 <=> Dolichyl phosphate + G10595 (R06258, EC 2.4.1.258). Catalysed by alpha-1,3-mannosyltransferase: ALG3 (137814727).
Step 9: (GlcNAc)2 (Man)6 (PP-Dol)1 => (GlcNAc)2 (Man)7 (PP-Dol)1. Dolichyl phosphate D-mannose + G10595 <=> Dolichyl phosphate + G10596 (R06259, EC 2.4.1.259). Catalysed by alpha-1,2-mannosyltransferase: EBS3 (137835136).
Step 10: (GlcNAc)2 (Man)7 (PP-Dol)1 => (GlcNAc)2 (Man)8 (PP-Dol)1. Dolichyl phosphate D-mannose + G10596 <=> Dolichyl phosphate + G10597 (R06260, EC 2.4.1.260). Catalysed by alpha-1,6-mannosyltransferase: ALG12 (137818427).
Step 11: (GlcNAc)2 (Man)8 (PP-Dol)1 => (GlcNAc)2 (Man)9 (PP-Dol)1. Dolichyl phosphate D-mannose + G10597 <=> Dolichyl phosphate + G00007 (R06261, EC 2.4.1.261). Catalysed by alpha-1,2-mannosyltransferase: EBS3.
Step 12: From the substrate of step 1: Dolichyl phosphate => Dolichyl beta-D-glucosyl phosphate. UDP-glucose + Dolichyl phosphate <=> UDP + Dolichyl beta-D-glucosyl phosphate (R01005, EC 2.4.1.117). Catalysed by dolichyl-phosphate beta-glucosyltransferase: 137823771.
Step 13: Dolichyl beta-D-glucosyl phosphate + (GlcNAc)2 (Man)9 (PP-Dol)1 => (Glc)1 (GlcNAc)2 (Man)9 (PP-Dol)1. Dolichyl D-glucosyl phosphate + G00007 <=> Dolichyl phosphate + G10598 (R06262, EC 2.4.1.267). Catalysed by alpha-1,3-glucosyltransferase: 137812187, 137837203.
Step 14: (Glc)1 (GlcNAc)2 (Man)9 (PP-Dol)1 => (Glc)2 (GlcNAc)2 (Man)9 (PP-Dol)1. Dolichyl D-glucosyl phosphate + G10598 <=> Dolichyl phosphate + G10599 (R06263, EC 2.4.1.265). Catalysed by alpha-1,3-glucosyltransferase: 137830267.
Step 15: (Glc)2 (GlcNAc)2 (Man)9 (PP-Dol)1 => (Glc)3 (GlcNAc)2 (Man)9 (PP-Dol)1. Dolichyl D-glucosyl phosphate + G10599 <=> Dolichyl phosphate + G00008 (R06264, EC 2.4.1.256). Catalysed by alpha-1,2-glucosyltransferase: ALG10 (137825752).

Reaction sequence 2
Step 1: (Glc)3 (GlcNAc)2 (Man)9 (Asn)1 => (Glc)2 (GlcNAc)2 (Man)9 (Asn)1. H2O + G00009 <=> beta-D-Glucose + G00171 (R05979, EC 3.2.1.106). Catalysed by mannosyl-oligosaccharide glucosidase: 137811557, 137811558.
Step 2: (Glc)2 (GlcNAc)2 (Man)9 (Asn)1 => (Glc)1 (GlcNAc)2 (Man)9 (Asn)1. H2O + G00171 <=> D-Glucose + G00010 (R05980, EC 3.2.1.207). Catalysed by mannosyl-oligosaccharide alpha-1,3-glucosidase: RSW3 (137822889).
Step 3: (Glc)1 (GlcNAc)2 (Man)9 (Asn)1 => (GlcNAc)2 (Man)9 (Asn)1. H2O + G00010 <=> D-Glucose + G00011 (R05981, EC 3.2.1.207). Catalysed by mannosyl-oligosaccharide alpha-1,3-glucosidase: RSW3.
Step 4: (GlcNAc)2 (Man)9 (Asn)1 => (GlcNAc)2 (Man)8 (Asn)1. H2O + G00011 <=> D-Mannose + G10694 (R06722, EC 3.2.1.209). Catalysed by endoplasmic reticulum Man9GlcNAc2 1,2-alpha-mannosidase: MNS3 (137832374).
Step 5: (GlcNAc)2 (Man)8 (Asn)1 => (GlcNAc)2 (Man)5 (Asn)1. G10694 + 3 H2O <=> G00012 + 3 D-Mannose (R12479, EC 3.2.1.113). Catalysed by mannosyl-oligosaccharide alpha-1,2-mannosidase: 137805888, MNS1 (137823519).

Further reactions
- (GlcNAc)3 (Man)5 (Asn)1 => (GlcNAc)3 (Man)3 (Asn)1. G00013 + 2 H2O <=> G00014 + 2 alpha-D-Mannose (R05984, EC 3.2.1.114). Catalysed by alpha-mannosidase II: GMII (137836837).
- (GlcNAc)3 (Man)3 (Asn)1 => (GlcNAc)4 (Man)3 (Asn)1. UDP-N-acetyl-D-glucosamine + G00014 <=> UDP + G00015 (R05985, EC 2.4.1.143). Catalysed by alpha-1,6-mannosyl-glycoprotein beta-1,2-N-acetylglucosaminyltransferase: 137830434.
- (GlcNAc)4 (Man)3 (Asn)1 => (GlcNAc)5 (Man)3 (Asn)1. UDP-N-acetyl-D-glucosamine + G00015 <=> UDP + G00019 (R05986, EC 2.4.1.144). Catalysed by beta-1,4-mannosyl-glycoprotein beta-1,4-N-acetylglucosaminyltransferase: 137807554, 137812367, 137815188, 137836655.
- (Glc)3 (GlcNAc)2 (Man)9 (PP-Dol)1 + Protein asparagine => Dolichyl diphosphate + (Glc)3 (GlcNAc)2 (Man)9 (Asn)1. Protein asparagine + G00008 <=> Dolichyl diphosphate + G00009 (R05976, EC 2.4.99.18). Catalysed by dolichyl-diphosphooligosaccharide---protein glycosyltransferase subunit 4: 137832761, 137834580; dolichyl-diphosphooligosaccharide---protein glycosyltransferase: STT3B (137837841), STT3A (137838121); dolichyl-diphosphooligosaccharide---protein glycosyltransferase subunit 1 (ribophorin I): 137820629, 137827812; dolichyl-diphosphooligosaccharide---protein glycosyltransferase subunit 2 (ribophorin II): HAP6 (137814300), 137829967; dolichyl-diphosphooligosaccharide---protein glycosyltransferase subunit DAD1/OST2: ATDAD1 (137811229); dolichyl-diphosphooligosaccharide---protein glycosyltransferase subunit DDOST/WBP1: DGL1 (137833049); dolichyl-diphosphooligosaccharide---protein glycosyltransferase subunit MAGT1/TUSC3: 137827878; oligosaccharyltransferase complex subunit OSTC: 137821188; transmembrane protein 258: 137807230; dolichyl-diphosphooligosaccharide--protein glycosyltransferase subunit KCP2: 137822077.
- Dolichol => Dolichyl phosphate. CTP + Dolichol <=> CDP + Dolichyl phosphate (R01018, EC 2.7.1.108). Catalysed by dolichol kinase: 137835704.
- GDP-mannose + Dolichyl phosphate => Dolichyl phosphate D-mannose. GDP-mannose + Dolichyl phosphate <=> GDP + Dolichyl phosphate D-mannose (R01009, EC 2.4.1.83). Catalysed by dolichol-phosphate mannosyltransferase: DPMS1 (137806521); dolichol phosphate-mannose biosynthesis regulatory protein: DPMS2 (137808664); dolichol-phosphate mannosyltransferase subunit 3: 137810717, 137810718, 137821279.
- (GlcNAc)2 (Man)5 (Asn)1 => (GlcNAc)3 (Man)5 (Asn)1. UDP-N-acetyl-D-glucosamine + G00012 <=> UDP + G00013 (R05983, EC 2.4.1.101). Catalysed by alpha-1,3-mannosyl-glycoprotein beta-1,2-N-acetylglucosaminyltransferase: CGL1 (137820085).
- Dolichyl diphosphate => Dolichyl phosphate. Dolichyl diphosphate + H2O <=> Dolichyl phosphate + Orthophosphate (R01004, EC 3.6.1.43). Catalysed by dolichyldiphosphatase: LPPGAMMA (137829602).
- Polyprenol => Dolichol. Dolichol + NADP+ <=> Polyprenol + NADPH + H+ (R12299, EC 1.3.1.94). Catalysed by 3-oxo-5-alpha-steroid 4-dehydrogenase 3 / polyprenol reductase: 137810556.
- Polyprenol => ditrans,polycis-Polyprenal. Polyprenol + NAD+ <=> ditrans,polycis-Polyprenal + NADH + H+ (R13402, EC 1.1.1.441). Catalysed by polyprenol dehydrogenase [NAD(P)H]: 137821379.
- ditrans,polycis-Polyprenal => Dolichal. Dolichal + NADP+ <=> ditrans,polycis-Polyprenal + NADPH + H+ (R13444, EC 1.3.1.94). Catalysed by 3-oxo-5-alpha-steroid 4-dehydrogenase 3 / polyprenol reductase: 137810556.
- Dolichal => Dolichol. Dolichol + NADP+ <=> Dolichal + NADPH + H+ (R13403, EC 1.1.1.441). Catalysed by polyprenol dehydrogenase [NAD(P)H]: 137821379.

Interactions and regulation (reference wiring, genes placed by orthology)
- Key: -> activation, -| inhibition, => induced expression, =| repressed expression, --- binding, -+- dissociation, ..> indirect effect, -/- lost interaction, ... state change.
- MNS3 is linked to MNS1/137805888 [MAN1A_C] (relation type not given)
- MNS1/137805888 [MAN1A_C] is linked to CGL1 (relation type not given)

Compounds on the reference map, across all species
GDP-mannose; Dolichyl phosphate; Dolichol; Dolichyl diphosphate; Dolichyl beta-D-glucosyl phosphate; Protein asparagine; Dolichyl phosphate D-mannose; Polyprenol; N-Acetyl-D-glucosaminyldiphosphodolichol; N,N'-Chitobiosyldiphosphodolichol; (GlcNAc)2 (Man)1 (PP-Dol)1; (GlcNAc)2 (Man)2 (PP-Dol)1; (GlcNAc)2 (Man)3 (PP-Dol)1; (GlcNAc)2 (Man)5 (PP-Dol)1; (GlcNAc)2 (Man)9 (PP-Dol)1; (Glc)3 (GlcNAc)2 (Man)9 (PP-Dol)1; (Glc)3 (GlcNAc)2 (Man)9 (Asn)1; (Glc)1 (GlcNAc)2 (Man)9 (Asn)1; (GlcNAc)2 (Man)9 (Asn)1; (GlcNAc)2 (Man)5 (Asn)1; (GlcNAc)3 (Man)5 (Asn)1; (GlcNAc)3 (Man)3 (Asn)1; (GlcNAc)4 (Man)3 (Asn)1; Core fucose; (Gal)2 (GlcNAc)4 (LFuc)1 (Man)3 (Asn)1; DS 3; (GlcNAc)5 (Man)3 (Asn)1; (GlcNAc)5 (Man)3 (Asn)1; (GlcNAc)6 (Man)3 (Asn)1; (GlcNAc)7 (Man)3 (Asn)1; (Glc)2 (GlcNAc)2 (Man)9 (Asn)1; (GlcNAc)2 (Man)4 (PP-Dol)1; (GlcNAc)2 (Man)6 (PP-Dol)1; (GlcNAc)2 (Man)7 (PP-Dol)1; (GlcNAc)2 (Man)8 (PP-Dol)1; (Glc)1 (GlcNAc)2 (Man)9 (PP-Dol)1; (Glc)2 (GlcNAc)2 (Man)9 (PP-Dol)1; (GlcNAc)2 (Man)8 (Asn)1

Name of this pathway: N-Glycan biosynthesis - Phaseolus vulgaris (common bean)
KEGG pathway pvu00510
Class: Metabolism > Glycan biosynthesis and metabolism

N-glycans or asparagine-linked glycans are major constituents of glycoproteins in eukaryotes. N-glycans are covalently attached to asparagine with the consensus sequence of Asn-X-Ser/Thr by an N-glycosidic bond, GlcNAc b1- Asn. Biosynthesis of N-glycans begins on the cytoplasmic face of the ER membrane with the transferase reaction of UDP-GlcNAc and the lipid-like precursor P-Dol (dolichol phosphate) to generate GlcNAc a1- PP-Dol. After sequential addition of monosaccharides by ALG glycosyltransferases, the N-glycan precursor is attached by the OST (oligosaccharyltransferase) complex to the polypeptide chain that is being synthesized and translocated through the ER membrane. The protein-bound N-glycan precursor is subsequently trimmed, extended, and modified in the ER and Golgi by a complex series of reactions catalyzed by membrane-bound glycosidases and glycosyltransferases. N-glycans thus synthesized are classified into three types: high-mannose type, complex type, and hybrid type. Defects in N-glycan biosynthesis lead to a variety of human diseases known as congenital disorders of glycosylation.

Modules complete in this genome
- N-glycan precursor biosynthesis (M00055)
- N-glycosylation by oligosaccharyltransferase (M00072)
- N-glycan precursor trimming (M00073)

Related pathways
- Fructose and mannose metabolism; Other glycan degradation; Various types of N-glycan biosynthesis; Amino sugar and nucleotide sugar metabolism; Glycosylphosphatidylinositol (GPI)-anchor biosynthesis; Terpenoid backbone biosynthesis
